One subsystem of SRR22360832_bin.23 (ParkinsonLab/Chicken_microbiome), a genome-scale metabolic model of Candidatus Scatosoma pullistercoris: 6 reactions and 5 genes.

reaction | equation | compartment | EC | gene rule | PMID
D-glucose-6-phosphate aldose-ketose-isomerase | D-glucose-6-phosphate ⇌ D-fructose-6-phosphate | cytosol | 5.3.1.9 | k141_138157_22_1155 | -
beta-D-Glucose 6-phosphate ketol-isomerase | beta-D-Glucose 6-phosphate ⇌ D-fructose-6-phosphate | cytosol | 5.3.1.9 | k141_138157_22_1155 | -
sucrose glucohydrolase | H2O + Sucrose → D-Glucose + D-Fructose | cytosol | 3.2.1.26, 3.2.1.48 | k141_142569_1821_538 or k141_63182_5974_7296 or k141_63182_10648_12780 or k141_78356_26621_27913 | -
alpha-D-Glucose 6-phosphate ketol-isomerase | D-glucose-6-phosphate ⇌ beta-D-Glucose 6-phosphate | cytosol | 5.3.1.9 | k141_138157_22_1155 | -
sucrose alpha-glucohydrolase | H2O + Sucrose → ALPHA-D-GLUCOSE + FRUCTOSE | cytosol | 3.2.1.26, 3.2.1.48 | k141_142569_1821_538 or k141_63182_5974_7296 or k141_63182_10648_12780 or k141_78356_26621_27913 | -
alpha-D-Glucose 6-phosphate ketol-isomerase | 6-O-phosphonato-alpha-D-glucopyranose ⇌ 6-O-phosphonato-beta-D-fructofuranose | cytosol | 5.3.1.9 | k141_138157_22_1155 | -

Genes: k141_138157_22_1155, k141_142569_1821_538, k141_63182_5974_7296, k141_63182_10648_12780, k141_78356_26621_27913

Subsystem: sucrose degradation III (sucrose invertase)